Protein glycosylation in Octopus sinensis

Class: Protein modification. Proteins placed by automatic annotation (unreviewed entries).

Member: alpha-1,3-mannosyl-glycoprotein 2-beta-N-acetylglucosaminyltransferase (EC 2.4.1.101). Genes: LOC115219184 (A0A6P7T300)
  N(4)-(alpha-D-Man-(1->3)-[alpha-D-Man-(1->3)-[alpha-D-Man-(1->6)]-alpha-D-Man-(1->6)]-beta-D-Man-(1->4)-beta-D-GlcNAc-(1->4)-beta-D-GlcNAc)-L-asparaginyl-[protein] (N-glucan mannose isomer 5A1,2) + UDP-N-acetyl-alpha-D-glucosamine = N(4)-{beta-D-GlcNAc-(1->2)-alpha-D-Man-(1->3)-[alpha-D-Man-(1->3)-[alpha-D-Man-(1->6)]-alpha-D-Man-(1->6)]-beta-D-Man-(1->4)-beta-D-GlcNAc-(1->4)-beta-D-GlcNAc}-L-asparaginyl-[protein] + UDP + H(+) [RHEA:11456]
Member: alpha-1,6-mannosyl-glycoprotein 2-beta-N-acetylglucosaminyltransferase (EC 2.4.1.143). Genes: LOC115223120 (A0A6P7THY5), LOC115228604 (A0A6P7U211)
  an N(4)-{beta-D-GlcNAc-(1->2)-alpha-D-Man-(1->3)-[alpha-D-Man-(1->6)]-beta-D-Man-(1->4)-beta-D-GlcNAc-(1->4)-beta-D-GlcNAc}-L-asparaginyl-[protein] + UDP-N-acetyl-alpha-D-glucosamine = N(4)-{beta-D-GlcNAc-(1->2)-alpha-D-Man-(1->3)-[beta-D-GlcNAc-(1->2)-alpha-D-Man-(1->6)]-beta-D-Man-(1->4)-beta-D-GlcNAc-(1->4)-beta-D-GlcNAc}-L-asparaginyl-[protein] + UDP + H(+) [RHEA:12941]
Member: UDP-N-acetylglucosamine--dolichyl-phosphate N-acetylglucosaminephosphotransferase (EC 2.7.8.15). Genes: LOC115221439 (A0A6P7TAX4)
  a di-trans,poly-cis-dolichyl phosphate + UDP-N-acetyl-alpha-D-glucosamine = an N-acetyl-alpha-D-glucosaminyl-diphospho-di-trans,poly-cis-dolichol + UMP [RHEA:13289]
Member: dolichyldiphosphatase (EC 3.6.1.43). Genes: LOC115210091 (A0A6P7S8T5)
  a di-trans,poly-cis-dolichyl diphosphate + H2O = a di-trans,poly-cis-dolichyl phosphate + phosphate + H(+) [RHEA:14385]
Member: alpha-1,6-mannosyl-glycoprotein 6-beta-N-acetylglucosaminyltransferase (EC 2.4.1.155). Genes: LOC115223971 (A0A6P7TGM3)
  N(4)-{beta-D-GlcNAc-(1->2)-[beta-D-GlcNAc-(1->4)]-alpha-D-Man-(1->3)-[beta-D-GlcNAc-(1->2)-alpha-D-Man-(1->6)]-beta-D-Man-(1->4)-beta-D-GlcNAc-(1->4)-beta-D-GlcNAc}-L-asparaginyl-[protein] + UDP-N-acetyl-alpha-D-glucosamine = N(4)-{beta-D-GlcNAc-(1->2)-[beta-D-GlcNAc-(1->4)]-alpha-D-Man-(1->3)-[beta-D-GlcNAc-(1->2)-[beta-D-GlcNAc-(1->6)]-alpha-D-Man-(1->6)]-beta-D-Man-(1->4)-beta-D-GlcNAc-(1->4)-beta-D-GlcNAc}-L-asparaginyl-[protein] + UDP + H(+) [RHEA:16921]
Member: dolichyl-phosphate-mannose--protein mannosyltransferase (EC 2.4.1.109). Genes: LOC115215627 (A0A6P7SRG3)
  a di-trans,poly-cis-dolichyl beta-D-mannosyl phosphate + L-seryl-[protein] = 3-O-(alpha-D-mannosyl)-L-seryl-[protein] + a di-trans,poly-cis-dolichyl phosphate + H(+) [RHEA:17377]
  a di-trans,poly-cis-dolichyl beta-D-mannosyl phosphate + L-threonyl-[protein] = 3-O-(alpha-D-mannosyl)-L-threonyl-[protein] + a di-trans,poly-cis-dolichyl phosphate + H(+) [RHEA:53396]
Member: dolichyl-phosphate beta-D-mannosyltransferase (EC 2.4.1.83). Genes: LOC115212872 (A0A6P7SGL4)
  a di-trans,poly-cis-dolichyl phosphate + GDP-alpha-D-mannose = a di-trans,poly-cis-dolichyl beta-D-mannosyl phosphate + GDP [RHEA:21184]
Member: dolichyl-diphosphooligosaccharide--protein glycotransferase (EC 2.4.99.18). Genes: LOC115210343 (A0A6P7S8U4), LOC115210384 (A0A6P7S9V1)
  a di-trans,poly-cis-dolichyl diphosphooligosaccharide + L-asparaginyl-[protein] = N(4)-(oligosaccharide-(1->4)-N-acetyl-beta-D-glucosaminyl-(1->4)-N-acetyl-beta-D-glucosaminyl)-L-asparaginyl-[protein] + a di-trans,poly-cis-dolichyl diphosphate + H(+) [RHEA:22980]
Member: galactosylgalactosylxylosylprotein 3-beta-glucuronosyltransferase (EC 2.4.1.135). Genes: LOC115217391 (A0A6P7SX90)
  3-O-(beta-D-galactosyl-(1->3)-beta-D-galactosyl-(1->4)-beta-D-xylosyl)-L-seryl-[protein] + UDP-alpha-D-glucuronate = 3-O-(beta-D-GlcA-(1->3)-beta-D-Gal-(1->3)-beta-D-Gal-(1->4)-beta-D-Xyl)-L-seryl-[protein] + UDP + H(+) [RHEA:24168]
Member: GDP-Man:Man2GlcNAc2-PP-dolichol alpha-1,6-mannosyltransferase (EC 2.4.1.257); GDP-Man:Man1GlcNAc2-PP-dolichol alpha-1,3-mannosyltransferase (EC 2.4.1.132). Genes: LOC115226563 (A0A6P7TXA5)
  an alpha-D-Man-(1->3)-beta-D-Man-(1->4)-beta-D-GlcNAc-(1->4)-alpha-D-GlcNAc-diphospho-di-trans,poly-cis-dolichol + GDP-alpha-D-mannose = an alpha-D-Man-(1->3)-[alpha-D-Man-(1->6)]-beta-D-Man-(1->4)-beta-D-GlcNAc-(1->4)-alpha-D-GlcNAc-diphospho-di-trans,poly-cis-dolichol + GDP + H(+) [RHEA:29519]
  a beta-D-Man-(1->4)-beta-D-GlcNAc-(1->4)-alpha-D-GlcNAc-diphospho-di-trans,poly-cis-dolichol + GDP-alpha-D-mannose = an alpha-D-Man-(1->3)-beta-D-Man-(1->4)-beta-D-GlcNAc-(1->4)-alpha-D-GlcNAc-diphospho-di-trans,poly-cis-dolichol + GDP + H(+) [RHEA:29515]
Member: GDP-Man:Man3GlcNAc2-PP-dolichol alpha-1,2-mannosyltransferase (EC 2.4.1.131). Genes: LOC115211783 (A0A6P7SDT8)
  an alpha-D-Man-(1->3)-[alpha-D-Man-(1->6)]-beta-D-Man-(1->4)-beta-D-GlcNAc-(1->4)-alpha-D-GlcNAc-diphospho-di-trans,poly-cis-dolichol + 2 GDP-alpha-D-mannose = an alpha-D-Man-(1->2)-alpha-D-Man-(1->2)-alpha-D-Man-(1->3)-[alpha-D-Man-(1->6)]-beta-D-Man-(1->4)-beta-D-GlcNAc-(1->4)-alpha-D-GlcNAc-diphospho-di-trans,poly-cis-dolichol + 2 GDP + 2 H(+) [RHEA:29523]
Member: dolichyl-P-Man:Man7GlcNAc2-PP-dolichol alpha-1,6-mannosyltransferase (EC 2.4.1.260). Genes: LOC115212963 (A0A6P7SGZ2)
  an alpha-D-Man-(1->2)-alpha-D-Man-(1->2)-alpha-D-Man-(1->3)-[alpha-D-Man-(1->2)-alpha-D-Man-(1->3)-alpha-D-Man-(1->6)]-beta-D-Man-(1->4)-beta-D-GlcNAc-(1->4)-alpha-D-GlcNAc-diphospho-di-trans,poly-cis-dolichol + a di-trans,poly-cis-dolichyl beta-D-mannosyl phosphate = an alpha-D-Man-(1->2)-alpha-D-Man-(1->2)-alpha-D-Man-(1->3)-[alpha-D-Man-(1->2)-alpha-D-Man-(1->3)-[alpha-D-Man-(1->6)]-alpha-D-Man-(1->6)]-beta-D-Man-(1->4)-beta-D-GlcNAc-(1->4)-alpha-D-GlcNAc-diphospho-di-trans,poly-cis-dolichol + a di-trans,poly-cis-dolichyl phosphate + H(+) [RHEA:29535]
Member. Genes: LOC115215863 (A0A6P7SSE1)
  3-O-[beta-D-Xyl-(1->4)-Rib-ol-P-Rib-ol-P-3-beta-D-GalNAc-(1->3)-beta-D-GlcNAc-(1->4)-(O-6-P-alpha-D-Man)]-Thr-[protein] + UDP-alpha-D-glucuronate = 3-O-[beta-D-GlcA-(1->3)-beta-D-Xyl-(1->4)-Rib-ol-P-Rib-ol-P-3-beta-D-GalNAc-(1->3)-beta-D-GlcNAc-(1->4)-(O-6-P-alpha-D-Man)]-Thr-[protein] + UDP + H(+) [RHEA:46860]
Member: polypeptide N-acetylgalactosaminyltransferase (EC 2.4.1.41). Genes: LOC115213375 (A0A6P7SIX2)
  L-threonyl-[protein] + UDP-N-acetyl-alpha-D-galactosamine = a 3-O-[N-acetyl-alpha-D-galactosaminyl]-L-threonyl-[protein] + UDP + H(+) [RHEA:52424]
  L-seryl-[protein] + UDP-N-acetyl-alpha-D-galactosamine = a 3-O-[N-acetyl-alpha-D-galactosaminyl]-L-seryl-[protein] + UDP + H(+) [RHEA:23956]
Member: ditrans,polycis-polyprenyl diphosphate synthase [(2E,6E)-farnesyl diphosphate specific] (EC 2.5.1.87). Genes: LOC115222170 (A0A6P7TB16)
  n isopentenyl diphosphate + (2E,6E)-farnesyl diphosphate = a di-trans,poly-cis-polyprenyl diphosphate + n diphosphate [RHEA:53008]
Member: dolichyl-phosphate-mannose--protein mannosyltransferase (EC 2.4.1.109). Genes: LOC115223259 (A0A7E6FMD4)
  a di-trans,poly-cis-dolichyl beta-D-mannosyl phosphate + L-threonyl-[protein] = 3-O-(alpha-D-mannosyl)-L-threonyl-[protein] + a di-trans,poly-cis-dolichyl phosphate + H(+) [RHEA:53396]
  a di-trans,poly-cis-dolichyl beta-D-mannosyl phosphate + L-seryl-[protein] = 3-O-(alpha-D-mannosyl)-L-seryl-[protein] + a di-trans,poly-cis-dolichyl phosphate + H(+) [RHEA:17377]
Member. Genes: LOC115222117 (A0A6P7TCQ0)
  3-O-(alpha-D-mannosyl)-L-threonyl-[protein] + UDP-N-acetyl-alpha-D-glucosamine = 3-O-(N-acetyl-beta-D-glucosaminyl-(1->2)-alpha-D-mannosyl)-L-threonyl-[protein] + UDP + H(+) [RHEA:54128]
Member. Genes: LOC115215729 (A0A6P7SSF9)
  N(4)-(alpha-D-Man-(1->2)-alpha-D-Man-(1->2)-alpha-D-Man-(1->3)-[alpha-D-Man-(1->2)-alpha-D-Man-(1->3)-[alpha-D-Man-(1->2)-alpha-D-Man-(1->6)]-alpha-D-Man-(1->6)]-beta-D-Man-(1->4)-beta-D-GlcNAc-(1->4)-beta-D-GlcNAc)-L-asparaginyl-[protein] (N-glucan mannose isomer 9A1,2,3B1,2,3) + UDP-alpha-D-glucose = N(4)-(alpha-D-Glc-(1->3)-alpha-D-Man-(1->2)-alpha-D-Man-(1->2)-alpha-D-Man-(1->3)-[alpha-D-Man-(1->2)-alpha-D-Man-(1->3)-[alpha-D-Man-(1->2)-alpha-D-Man-(1->6)]-alpha-D-Man-(1->6)]-beta-D-Man-(1->4)-beta-D-GlcNAc-(1->4)-beta-D-GlcNAc)-L-asparaginyl-[protein] + UDP + H(+) [RHEA:61304]
Member: peptide-O-fucosyltransferase (EC 2.4.1.221). Genes: LOC115219796 (A0A6P7T6N3), LOC115222304 (A0A6P7TEF2)
  L-threonyl-[protein] + GDP-beta-L-fucose = 3-O-(alpha-L-fucosyl)-L-threonyl-[protein] + GDP + H(+) [RHEA:70491]
  L-seryl-[protein] + GDP-beta-L-fucose = 3-O-(alpha-L-fucosyl)-L-seryl-[protein] + GDP + H(+) [RHEA:63644]
Member: polyprenal reductase (EC 1.3.1.94). Genes: LOC115218440 (A0A6P7T0B4)
  a di-trans,poly-cis-dolichal + NADP(+) = a di-trans,poly-cis-polyprenal + NADPH + H(+) [RHEA:80727]
Other members. Genes: LOC115209152 (A0A6P7S505), LOC115210385 (A0A6P7S995), LOC115210725 (A0A6P7SAT9), LOC115210886 (A0A6P7SB37), LOC115211825 (A0A6P7SDB4), LOC115211963 (A0A6P7SDV8), LOC115211696 (A0A6P7SDZ9), LOC115214276 (A0A6P7SN30), LOC115215880 (A0A6P7ST04), LOC115216361 (A0A6P7ST92), LOC115216471 (A0A6P7STS4), LOC115216642 (A0A6P7SUL4), LOC115216668 (A0A6P7SUQ1), LOC115216658 (A0A6P7SVR7), LOC115217242 (A0A6P7SWT7), LOC115218385 (A0A6P7T203), LOC115220850 (A0A6P7T7K0), LOC115220615 (A0A6P7T8Q5), LOC115221731 (A0A6P7T9X5), LOC115222015 (A0A6P7TAL3), LOC115222189 (A0A6P7TB39), LOC115223250 (A0A6P7TEJ3), LOC115223466 (A0A6P7TF96), LOC115223552 (A0A6P7TFK1), LOC115223691 (A0A6P7TFV8), LOC115222605 (A0A6P7THQ2), LOC115225788 (A0A6P7TL09), LOC115226009 (A0A6P7TMJ2), LOC115226509 (A0A6P7TMV4), LOC115226504 (A0A6P7TNV6), LOC115227328 (A0A6P7TPF3), LOC115227450 (A0A6P7TPK8), LOC115225911 (A0A6P7TS92), LOC115228873 (A0A6P7TSG4), LOC115226505 (A0A6P7TU13), LOC115228239 (A0A6P7U173), LOC115230711 (A0A6P7U356), LOC115230712 (A0A6P7U6V4), LOC115232486 (A0A6P7UBE7), LOC115232568 (A0A6P7UBV0), LOC118767135 (A0A7E6FHB7), LOC118768515 (A0A7E6FTZ7), LOC115226011 (A0A7E6FUY8)
